EMBL GEMs Kozakia baliensis DSM 14400: Transport, extracellular
Organism: Kozakia baliensis DSM 14400
42 reactions and 19 genes.
The model file names no subsystems; reactions are grouped by the subsystem or pathway that their identifiers have in BiGG, VMH, KEGG or MetaCyc, so a group may be only a fragment of its pathway.

1. 4 aminobutyrate reversible transport in via proton symport (ABUTt2r)
   4-Aminobutanoate [extracellular space] + H+ [extracellular space] <=> 4-Aminobutanoate [cytosol] + H+ [cytosol]
   Genes: WP_070403078.1

2. Acetaldehyde reversible transport (ACALDt)
   Acetaldehyde [extracellular space] <=> Acetaldehyde [cytosol]
   Genes: none (spontaneous)

3. 2 oxoglutarate reversible transport via symport (AKGt2r)
   2-Oxoglutarate [extracellular space] + H+ [extracellular space] <=> 2-Oxoglutarate [cytosol] + H+ [cytosol]
   Genes: WP_070402990.1

4. L arganine reversible transport via proton symport (ARGt2r)
   L-Arginine [extracellular space] + H+ [extracellular space] => L-Arginine [cytosol] + H+ [cytosol]
   Genes: WP_070402589.1 or (WP_070402589.1 and WP_070402719.1)

5. ARGtiDF (ARGt5r)
   L-Arginine [extracellular space] <=> L-Arginine [cytosol]
   Genes: WP_070402589.1

6. Benzoate transport (diffusion) (BZt)
   Benzoate [extracellular space] <=> Benzoate [cytosol]
   Genes: none (spontaneous)

7. CO2 transporter via diffusion (CO2t)
   CO2 [extracellular space] <=> CO2 [cytosol]
   Genes: none (spontaneous)

8. Deoxyadenosine transport in via proton symport (DADNt2)
   Deoxyadenosine [extracellular space] + H+ [extracellular space] => Deoxyadenosine [cytosol] + H+ [cytosol]
   Genes: WP_070402143.1

9. Deoxycytidine transport in via proton symport (DCYTt2)
   Deoxycytidine [extracellular space] + H+ [extracellular space] => Deoxycytidine [cytosol] + H+ [cytosol]
   Genes: WP_070402143.1

10. D lactate transport via proton symport (D_LACt2)
   H+ [extracellular space] + D-Lactate [extracellular space] <=> H+ [cytosol] + D-Lactate [cytosol]
   Genes: WP_070403301.1

11. Deoxyuridine transport in via proton symport (DURIt2)
   Deoxyuridine [extracellular space] + H+ [extracellular space] => Deoxyuridine [cytosol] + H+ [cytosol]
   Genes: WP_070402143.1

12. Ethanolamine transport via diffusion  extracellular (ETHAt)
   Ethanolamine [extracellular space] <=> Ethanolamine [cytosol]

13. L-fucose transport via proton symport (FUCt)
   L-Fucose [extracellular space] + H+ [extracellular space] <=> L-Fucose [cytosol] + H+ [cytosol]
   Genes: WP_070404290.1

14. D-glucose transport in via proton symport (GLCt2)
   D-Glucose [extracellular space] + H+ [extracellular space] => D-Glucose [cytosol] + H+ [cytosol]
   Genes: WP_070402046.1 or WP_070404290.1

15. Glyceraldehyde facilitated diffusion (GLYALDt)
   D-Glyceraldehyde [extracellular space] <=> D-Glyceraldehyde [cytosol]
   Genes: WP_070402144.1 or WP_083278538.1

16. Glycolate transport via proton symport, reversible (GLYCLTt2r)
   Glycolate [extracellular space] + H+ [extracellular space] <=> Glycolate [cytosol] + H+ [cytosol]
   Genes: WP_070403301.1

17. Glycerol transport via channel (GLYCt)
   Glycerol [cytosol] <=> Glycerol [extracellular space]
   Genes: WP_070402127.1 or WP_070402144.1 or WP_083278538.1

18. Guanosine transport in via proton symport (GSNt2)
   Guanosine [extracellular space] + H+ [extracellular space] => Guanosine [cytosol] + H+ [cytosol]

19. Guanine reversible transport via proton symport (GUAt2r)
   Guanine [extracellular space] + H+ [extracellular space] => Guanine [cytosol] + H+ [cytosol]
   Genes: WP_083278484.1

20. H2O transport via diffusion (H2Ot)
   H2O [extracellular space] <=> H2O [cytosol]
   Genes: WP_083278538.1 (can also be spontaneous)

21. H2St
   Hydrogen sulfide [extracellular space] <=> Hydrogen sulfide [cytosol]
   Genes: none (spontaneous)

22. Hypoxanthine reversible transport via proton symport (HXANt2r)
   H+ [extracellular space] + Hypoxanthine [extracellular space] => H+ [cytosol] + Hypoxanthine [cytosol]
   Genes: WP_083278484.1

23. L-idonate transport via proton symport, reversible (IDONt2r), EC 3.6.3
   H+ [extracellular space] + L-Idonate [extracellular space] <=> H+ [cytosol] + L-Idonate [cytosol]

24. L lactate reversible transport via proton symport (L_LACt2r)
   H+ [extracellular space] + L-Lactate [extracellular space] <=> H+ [cytosol] + L-Lactate [cytosol]
   Genes: WP_070403301.1 or WP_070403665.1

25. LYStiDF (LYSt5r)
   L-Lysine [extracellular space] <=> L-Lysine [cytosol]
   Genes: WP_070402589.1

26. D mannose transport in via proton symport (MANt2)
   H+ [extracellular space] + D-Mannose [extracellular space] => H+ [cytosol] + D-Mannose [cytosol]

27. Methanol diffusion (MEOHt2)
   Methanol [extracellular space] <=> Methanol [cytosol]

28. Sodium proton antiporter  HNA is 11 (NAt3_1)
   Sodium [cytosol] + H+ [extracellular space] => H+ [cytosol] + Sodium [extracellular space]
   Genes: WP_070401712.1

29. Ammonia reversible transport (NH4t)
   Ammonium [extracellular space] <=> Ammonium [cytosol]
   Genes: none (spontaneous)

30. NO transport (diffusion) (NOt)
   Nitric oxide [extracellular space] <=> Nitric oxide [cytosol]

31. O2 transport  diffusion (O2t)
   O2 [extracellular space] <=> O2 [cytosol]
   Genes: none (spontaneous)

32. Ornithine transport via diffusion (ORNt)
   Ornithine [extracellular space] <=> Ornithine [cytosol]
   Genes: WP_070402589.1

33. Phosphate reversible transport via symport (PIt2r)
   H+ [extracellular space] + Phosphate [extracellular space] <=> H+ [cytosol] + Phosphate [cytosol]
   Genes: WP_083278554.1

34. Pantothenate reversible transport via proton symport (PNTOt2)
   H+ [extracellular space] + (R)-Pantothenate [extracellular space] <=> H+ [cytosol] + (R)-Pantothenate [cytosol]

35. L proline reversible transport via proton symport (PROt2r)
   H+ [extracellular space] + L-Proline [extracellular space] <=> H+ [cytosol] + L-Proline [cytosol]
   Genes: WP_070403565.1

36. Na+/Proline-L symporter (PROt4)
   Sodium [extracellular space] + L-Proline [extracellular space] => Sodium [cytosol] + L-Proline [cytosol]
   Genes: WP_070401908.1

37. Pyruvate transport in via proton symport (PYRt2)
   H+ [extracellular space] + Pyruvate [extracellular space] <=> H+ [cytosol] + Pyruvate [cytosol]
   Genes: WP_070403665.1

38. Spermidine transport out via proton antiport (SPMDt3)
   Spermidine [cytosol] + H+ [extracellular space] => H+ [cytosol] + Spermidine [extracellular space]
   Genes: WP_070401839.1

39. Succinate transport via proton symport (SUCCt2r)
   H+ [extracellular space] + Succinate [extracellular space] <=> H+ [cytosol] + Succinate [cytosol]
   Genes: WP_070403024.1

40. Urea transport via facilitate diffusion (UREAt)
   Urea [extracellular space] <=> Urea [cytosol]
   Genes: WP_070402144.1 or WP_083278538.1

41. Uridine transport in via proton symport (URIt2)
   H+ [extracellular space] + Uridine [extracellular space] => H+ [cytosol] + Uridine [cytosol]
   Genes: WP_070402143.1

42. Xanthosine transport in via proton symport (XTSNt2)
   H+ [extracellular space] + Xanthosine [extracellular space] <=> H+ [cytosol] + Xanthosine [cytosol]

Genes: WP_070403078.1, WP_070402990.1, WP_070402589.1, WP_070402719.1, WP_070402143.1, WP_070403301.1, WP_070404290.1, WP_070402046.1, WP_070402144.1, WP_083278538.1, WP_070402127.1, WP_083278484.1, WP_070403665.1, WP_070401712.1, WP_083278554.1, WP_070403565.1, WP_070401908.1, WP_070401839.1, WP_070403024.1